Protein modification > glycosylation > N-linked glycosylation > complex N-glycan maturation > N-acetylglucosamine transferase (GnT-I)
Arabidopsis thaliana, MapMan bin assignment (MapMan store resource 532)

Identifier: 18.1.1.6.5
Parent bin: Protein modification > glycosylation > N-linked glycosylation > complex N-glycan maturation

Genes assigned to this bin (1):
- CGL1 (alpha-1,3-mannosyl-glycoprotein beta-1,2-N-acetylglucosaminyltransferase)
